Secondary metabolism > terpenoids > carotenoid biosynthesis > xanthophylls
Lotus japonicus, MapMan bin assignment (PLAZA 5.0)

Identifier: 9.1.6.2
Parent bin: Secondary metabolism > terpenoids > carotenoid biosynthesis
Child terms with annotated genes: Secondary metabolism > terpenoids > carotenoid biosynthesis > xanthophylls > carotenoid hydroxylase activities (5); Secondary metabolism > terpenoids > carotenoid biosynthesis > xanthophylls > violaxanthin de-epoxidase (VDE) (1); Secondary metabolism > terpenoids > carotenoid biosynthesis > xanthophylls > zeaxanthin epoxidase (ZEP) (3); Secondary metabolism > terpenoids > carotenoid biosynthesis > xanthophylls > neoxanthin synthase (ABA4) (2); Secondary metabolism > terpenoids > carotenoid biosynthesis > xanthophylls > neoxanthin biosynthesis cofactor (NXD1) (1)

Secondary metabolism > terpenoids > carotenoid biosynthesis > xanthophylls > carotenoid hydroxylase activities (5):
Lj1g0018224, Lj2g0019079, Lj5g0005474, Lj5g0025528, LjContig00222g0002891

Secondary metabolism > terpenoids > carotenoid biosynthesis > xanthophylls > violaxanthin de-epoxidase (VDE) (1):
Lj1g0015745

Secondary metabolism > terpenoids > carotenoid biosynthesis > xanthophylls > zeaxanthin epoxidase (ZEP) (3):
- Lj2g0007356
- Lj3g0027459
- Lj4g0006017

Secondary metabolism > terpenoids > carotenoid biosynthesis > xanthophylls > neoxanthin synthase (ABA4) (2):
Lj1g0002546 Lj2g0008970

Secondary metabolism > terpenoids > carotenoid biosynthesis > xanthophylls > neoxanthin biosynthesis cofactor (NXD1) (1):
Lj3g0004461
